Polypeptide chain elongation in Lacibacter sediminis

Class: Protein biosynthesis. Proteins placed by automatic annotation (unreviewed entries).

Other members. Genes: efp (H4075_14490, A0A7G5XCT0)
